Organism: Fluviispira multicolorata. Proteins placed by automatic annotation (unreviewed entries).

Member: D-glycero-beta-D-manno-heptose 1-phosphate adenylyltransferase (EC 2.7.7.70); D-glycero-beta-D-manno-heptose-7-phosphate kinase (EC 2.7.1.167). Genes: rfaE2 (GCL57_11470, A0A833N316)
  D-glycero-beta-D-manno-heptose 1-phosphate + ATP + H(+) = ADP-D-glycero-beta-D-manno-heptose + diphosphate [RHEA:27465]
  D-glycero-beta-D-manno-heptose 7-phosphate + ATP = D-glycero-beta-D-manno-heptose 1,7-bisphosphate + ADP + H(+) [RHEA:27473]
Member: lipid IVA 3-deoxy-D-manno-octulosonic acid transferase (EC 2.4.99.12). Genes: GCL57_08040 (A0A833JD33)
  lipid IVA (E. coli) + CMP-3-deoxy-beta-D-manno-octulosonate = alpha-Kdo-(2->6)-lipid IVA (E. coli) + CMP + H(+) [RHEA:28066]

Pathway: LPS core biosynthesis (bacterial outer membrane biogenesis) in Fluviispira multicolorata.
